5-phospho-alpha-D-ribose 1-diphosphate biosynthesis in Amycolatopsis orientalis

Class: Metabolic intermediate biosynthesis. Proteins placed by automatic annotation (unreviewed entries).

Sub-pathway: 5-phospho-alpha-D-ribose 1-diphosphate from D-ribose 5-phosphate (route I)
Step 1 of 1: ribose-phosphate diphosphokinase (EC 2.7.6.1). Genes: prs (SD37_05605, A0A193BSN1)
  D-ribose 5-phosphate + ATP = 5-phospho-alpha-D-ribose 1-diphosphate + AMP + H(+) [RHEA:15609]
